Lipopolysaccharide biosynthesis - Shewanella bicestrii
KEGG pathway sbj00540
Organism: Shewanella bicestrii (Prokaryotes > Bacteria > other Gammaproteobacteria > Shewanella)
Derived from the reference map by orthology, which does not show that the pathway is active here.
Class: Metabolism > Glycan biosynthesis and metabolism

## KDO2-lipid A biosynthesis, Raetz pathway, LpxL-LpxM type (module M00060, complete in this genome)
1. UDP-N-acetyl-alpha-D-glucosamine => UDP-3-O-(3-hydroxytetradecanoyl)-N-acetylglucosamine. (3R)-3-Hydroxytetradecanoyl-[acyl-carrier protein] + UDP-N-acetyl-alpha-D-glucosamine <=> Acyl-carrier protein + UDP-3-O-(3-hydroxytetradecanoyl)-N-acetylglucosamine (R04567, EC 2.3.1.129). Catalysed by UDP-N-acetylglucosamine acyltransferase: CF168_06885.
2. UDP-3-O-(3-hydroxytetradecanoyl)-N-acetylglucosamine => UDP-3-O-(3-hydroxytetradecanoyl)-D-glucosamine. UDP-3-O-(3-hydroxytetradecanoyl)-N-acetylglucosamine + H2O <=> UDP-3-O-(3-hydroxytetradecanoyl)-D-glucosamine + Acetate (R04587, EC 3.5.1.108). Catalysed by UDP-3-O-[3-hydroxymyristoyl] N-acetylglucosamine deacetylase: CF168_02040.
3. UDP-3-O-(3-hydroxytetradecanoyl)-D-glucosamine => UDP-2,3-bis(3-hydroxytetradecanoyl)glucosamine. UDP-3-O-(3-hydroxytetradecanoyl)-D-glucosamine + (3R)-3-Hydroxytetradecanoyl-[acyl-carrier protein] <=> UDP-2,3-bis(3-hydroxytetradecanoyl)glucosamine + Acyl-carrier protein (R04550, EC 2.3.1.191). Catalysed by UDP-3-O-[3-hydroxymyristoyl] glucosamine N-acyltransferase: lpxD (CF168_06875).
4. UDP-2,3-bis(3-hydroxytetradecanoyl)glucosamine => Lipid X. UDP-2,3-bis(3-hydroxytetradecanoyl)glucosamine + H2O <=> UMP + Lipid X (R04549, EC 3.6.1.54). Catalysed by UDP-2,3-diacylglucosamine hydrolase: CF168_07575.
5. UDP-2,3-bis(3-hydroxytetradecanoyl)glucosamine + Lipid X => Lipid A disaccharide. UDP-2,3-bis(3-hydroxytetradecanoyl)glucosamine + Lipid X <=> UDP + Lipid A disaccharide (R04606, EC 2.4.1.182). Catalysed by lipid-A-disaccharide synthase: CF168_06890.
6. Lipid A disaccharide => 2,3,2'3'-Tetrakis(3-hydroxytetradecanoyl)-D-glucosaminyl-1,6-beta-D-glucosamine 1,4'-bisphosphate. ATP + Lipid A disaccharide <=> ADP + 2,3,2'3'-Tetrakis(3-hydroxytetradecanoyl)-D-glucosaminyl-1,6-beta-D-glucosamine 1,4'-bisphosphate (R04657, EC 2.7.1.130). Catalysed by tetraacyldisaccharide 4'-kinase: CF168_07980.
7. 2,3,2'3'-Tetrakis(3-hydroxytetradecanoyl)-D-glucosaminyl-1,6-beta-D-glucosamine 1,4'-bisphosphate => 3-Deoxy-D-manno-octulosonyl-lipid IV(A). 2,3,2'3'-Tetrakis(3-hydroxytetradecanoyl)-D-glucosaminyl-1,6-beta-D-glucosamine 1,4'-bisphosphate + CMP-3-deoxy-D-manno-octulosonate <=> 3-Deoxy-D-manno-octulosonyl-lipid IV(A) + CMP (R04658, EC 2.4.99.12). Catalysed by 3-deoxy-D-manno-octulosonic-acid transferase: CF168_20695.
8. 3-Deoxy-D-manno-octulosonyl-lipid IV(A) => KDO2-lipid IVA. 3-Deoxy-D-manno-octulosonyl-lipid IV(A) + CMP-3-deoxy-D-manno-octulosonate <=> KDO2-lipid IVA + CMP (R05074, EC 2.4.99.13). Catalysed by 3-deoxy-D-manno-octulosonic-acid transferase: CF168_20695.
9. KDO2-lipid IVA => Lauroyl-KDO2-lipid IV(A). Dodecanoyl-[acyl-carrier protein] + KDO2-lipid IVA <=> Lauroyl-KDO2-lipid IV(A) + Acyl-carrier protein (R05146, EC 2.3.1.241). Catalysed by Kdo2-lipid IVA lauroyltransferase/acyltransferase: CF168_16550.
10. Lauroyl-KDO2-lipid IV(A) => KDO2-lipid A. Tetradecanoyl-[acp] + Lauroyl-KDO2-lipid IV(A) <=> KDO2-lipid A + Acyl-carrier protein (R05075, EC 2.3.1.243). Catalysed by lauroyl-Kdo2-lipid IVA myristoyltransferase: msbB (CF168_11400).

## Further reactions
* 1-Dephospho-KDO2-lipid A => 1-PEtN-KDO2-lipid A. Phosphatidylethanolamine + 1-Dephospho-KDO2-lipid A <=> Diacylglycerol + 1-PEtN-KDO2-lipid A (R12202, EC 2.7.8.43). Catalysed by lipid A ethanolaminephosphotransferase: CF168_09695.
* 3-Deoxy-D-manno-octulosonyl-lipid IV(A) => 4-O-Phospho-alpha-Kdo-(2->6)-lipid IVA. 3-Deoxy-D-manno-octulosonyl-lipid IV(A) + ATP <=> 4-O-Phospho-alpha-Kdo-(2->6)-lipid IVA + ADP (R09767, EC 2.7.1.166). Catalysed by 3-deoxy-D-manno-octulosonic acid kinase: CF168_20690.
* (9Z)-Hexadec-9-enoyl-KDO2-lipid IV(A) => Palmitoleoyl-myristoyl-KDO2-lipid A. Tetradecanoyl-[acp] + (9Z)-Hexadec-9-enoyl-KDO2-lipid IV(A) <=> Palmitoleoyl-myristoyl-KDO2-lipid A + Acyl-carrier protein (R12197, EC 2.3.1.243). Catalysed by lauroyl-Kdo2-lipid IVA myristoyltransferase: msbB.
* KDO2-lipid A => KDO2-lipid A 1-(2-aminoethyl diphosphate). Phosphatidylethanolamine + KDO2-lipid A <=> Diacylglycerol + KDO2-lipid A 1-(2-aminoethyl diphosphate) (R11555, EC 2.7.8.43). Catalysed by lipid A ethanolaminephosphotransferase: CF168_09695.
* KDO2-lipid A 1-(2-aminoethyl diphosphate) => KDO2-lipid A 1,4'-bis(2-aminoethyl diphosphate). Phosphatidylethanolamine + KDO2-lipid A 1-(2-aminoethyl diphosphate) <=> Diacylglycerol + KDO2-lipid A 1,4'-bis(2-aminoethyl diphosphate) (R11557, EC 2.7.8.43). Catalysed by lipid A ethanolaminephosphotransferase: CF168_09695.
* Octadecanoyl-[acyl-carrier protein] + H. pylori KDO2-lipid IVA <=> Stearoyl-KDO2-lipid IVA + Acyl-carrier protein (R12193, EC 2.3.1.-). Catalysed by Kdo2-lipid IVA lauroyltransferase/acyltransferase: CF168_16550.
* 3-Deoxy-D-manno-octulosonyl-lipid IV(A) + CMP-3-deoxy-D-manno-octulosonate <=> Di[3-deoxy-D-manno-octulosonyl]-lipid IV(A) + CMP (R06285, EC 2.4.99.13). Catalysed by 3-deoxy-D-manno-octulosonic-acid transferase: CF168_20695.

## Modules complete in this genome
* KDO2-lipid A biosynthesis, Raetz pathway, LpxL-LpxM type (M00060)
